Organism: Arabidopsis thaliana
Source: MapMan bin assignment (MapMan store resource 532)

Genes assigned to this bin (3):
- FOLB1 (Dihydroneopterin aldolase)
- FOLB2 (Dihydroneopterin aldolase)
- FOLB3 (Dihydroneopterin aldolase)

MapMan bin: Coenzyme metabolism > tetrahydrofolate metabolism > pterin biosynthesis > dihydroneopterin aldolase
Identifier: 7.5.2.3
Parent bin: Coenzyme metabolism > tetrahydrofolate metabolism > pterin biosynthesis
